Organism: Lupinus albus
Source: MapMan bin assignment (PLAZA 5.0)

Component E1 heterodimer (6):
Lalb_Chr04g0257121, Lalb_Chr05g0217321, Lalb_Chr05g0230091, Lalb_Chr09g0326581, Lalb_Chr16g0382581, Lalb_Chr18g0060371

Component E2 (4):
Lalb_Chr21g0313141, Lalb_Chr02g0151271, Lalb_Chr25g0280931, Lalb_Chr04g0263301

Dihydrolipoamide component E3 (2):
Lalb_Chr07g0181861, Lalb_Chr13g0298771

Regulation (2):
Lalb_Chr11g0073551, Lalb_Chr23g0276061

MapMan bin: Cellular respiration > pyruvate oxidation > mitochondrial pyruvate dehydrogenase complex
Identifier: 2.2.1
Parent bin: Cellular respiration > pyruvate oxidation
Child terms with annotated genes: Cellular respiration > pyruvate oxidation > mitochondrial pyruvate dehydrogenase complex > component E1 heterodimer (6); Cellular respiration > pyruvate oxidation > mitochondrial pyruvate dehydrogenase complex > component E2 (4); Cellular respiration > pyruvate oxidation > mitochondrial pyruvate dehydrogenase complex > dihydrolipoamide dehydrogenase component E3 (2); Cellular respiration > pyruvate oxidation > mitochondrial pyruvate dehydrogenase complex > regulation (2)
